One subsystem of AGORA2 Alloiococcus otitis ATCC 51267, a genome-scale metabolic model of Alloiococcus otitis ATCC 51267, version 2.01: 5 reactions and 5 genes.

1. Hydroxymethylglutaryl CoA synthase, EC 2.3.3.10
   CoA + H+ + Hydroxymethylglutaryl-CoA ⇌ Acetoacetyl-CoA + Acetyl-CoA + H2O  (cytosol)
   Genes: HMPREF9698_RS06165

2. Mevalonate Kinase (ATP) Cytosol
   ATP + (R)-mevalonate → (R)-5-phosphonatomevalonate(3-) + ADP + H+  (cytosol)
   Genes: HMPREF9698_RS06465

3. Phosphomevalonate Kinase, Cytosol
   (R)-5-phosphonatomevalonate(3-) + ATP → (R)-5-Diphosphomevalonate + ADP  (cytosol)
   Genes: HMPREF9698_RS06455

4. Diphosphomevalonate Decarboxylase, Cytosol
   (R)-5-Diphosphomevalonate + ATP → ADP + CO2 + Isopentenyl diphosphate + phosphate  (cytosol)
   Genes: HMPREF9698_RS06460

5. Isopentenyl-Diphosphate D-Isomerase, EC 5.3.3.2
   Isopentenyl diphosphate ⇌ Dimethylallyl diphosphate  (cytosol)
   Genes: HMPREF9698_RS06450

Genes: HMPREF9698_RS06460, HMPREF9698_RS06165, HMPREF9698_RS06450, HMPREF9698_RS06465, HMPREF9698_RS06455

Subsystem: Squalene and cholesterol synthesis